# RNA biosynthesis > RNA polymerase II-dependent transcription > transcription co-activation > MEDIATOR complex > regulatory kinase module > component MED12

Organism: Brassica napus
Source: MapMan bin assignment (PLAZA 5.0)

Genes assigned to this bin (4):
A03p32180 C03p39210 A09p00470 C09p00390

Identifier: 15.3.4.4.4.1
Parent bin: RNA biosynthesis > RNA polymerase II-dependent transcription > transcription co-activation > MEDIATOR complex > regulatory kinase module
